MRPS6
Organism: Homo sapiens
Evidence: text mining, prediction, high-throughput screens or automatic expansion of pathway diagrams; not curated as such by hand
Identifier: P82932
Protein name: Small ribosomal subunit protein bS6m

Text-mined or predicted regulation:
1. Transcription factors without a cited paper, each regulates transcription of MRPS6: CREB3, FOXJ2, NRF1 [ReMap, DoRothEA confidence D]; CTCF, EGR1, FOS, FOXA1, HNF4A, MITF, SOX2, STAT1 [PAZAR, DoRothEA confidence D]; E2F2, E2F4 [RegNetwork, TRED, DoRothEA confidence D]